# ABC transporters - Candidatus Nitrosomarinus catalinensis
KEGG pathway nct02010
Organism: Candidatus Nitrosomarinus catalinensis (Prokaryotes > Archaea > Nitrososphaerota > Nitrosomarinus)
Derived from the reference map by orthology, which does not show that the pathway is active here.
Class: Environmental Information Processing > Membrane transport

The ATP-binding cassette (ABC) transporters form one of the largest known protein families, and are widespread in bacteria, archaea, and eukaryotes. They couple ATP hydrolysis to active transport of a wide variety of substrates such as ions, sugars, lipids, sterols, peptides, proteins, and drugs. The structure of a prokaryotic ABC transporter usually consists of three components; typically two integral membrane proteins each having six transmembrane segments, two peripheral proteins that bind and hydrolyze ATP, and a periplasmic (or lipoprotein) substrate-binding protein. Many of the genes for the three components form operons as in fact observed in many bacterial and archaeal genomes. On the other hand, in a typical eukaryotic ABC transporter, the membrane spanning protein and the ATP-binding protein are fused, forming a multi-domain protein with the membrane-spanning domain (MSD) and the nucleotide-binding domain (NBD).

Interactions and regulation (reference wiring, genes placed by orthology):
* Key: -> activation, -| inhibition, => induced expression, =| repressed expression, --- binding, -+- dissociation, ..> indirect effect, -/- lost interaction, ... state change.
* Orthophosphoric monoester is linked to the complex of NMSP_0859 [phnC] + NMSP_0858 [phnE] + NMSP_0860 [phnD] (relation type not given)
* Alkanesulfonate is linked to the complex of malK_2 + NMSP_0408 [ssuC] + NMSP_0406 [ssuA] (relation type not given)
* Lipoprotein is linked to the complex of NMSP_1629 [lolD] + NMSP_1630 [lolC_E_F] (relation type not given)
* Zinc cation is linked to the complex of btuD + NMSP_1594 [znuB] + NMSP_0551 [znuA] (relation type not given)

Genes:
* NMSP_0859: putative ABC transporter ATP-binding protein [K02041; EC 7.3.2.2]
* NMSP_0858: phosphonate transport system permease protein [K02042]
* NMSP_0860: phosphonate transport system substrate-binding protein [K02044]
* NMSP_1630: lipoprotein-releasing system permease protein [K09808]
* NMSP_1629: lipoprotein-releasing system ATP-binding protein [K09810; EC 7.6.2.-]
* NMSP_0551: zinc transport system substrate-binding protein [K09815]
* NMSP_1594: zinc transport system permease protein [K09816]
* btuD (NMSP_1595): Cobalamin import ATP-binding protein BtuD [K09817; EC 7.2.2.20]
* NMSP_0406: sulfonate transport system substrate-binding protein [K15553]
* NMSP_0408: sulfonate transport system permease protein [K15554]
* malK_2 (NMSP_0407): Trehalose/maltose import ATP-binding protein MalK [K15555; EC 7.6.2.14]
